L-tryptophan degradation via pyruvate pathway in Craterilacuibacter sinensis

Class: Amino-acid degradation. Proteins placed by automatic annotation (unreviewed entries).

Sub-pathway: indole and pyruvate from L-tryptophan
Step 1 of 1: tryptophanase (EC 4.1.99.1). Genes: tnaA (GQF02_13500, A0A845BRG1)
  L-tryptophan + H2O = indole + pyruvate + NH4(+) [RHEA:19553]
